Organism: Chenopodium quinoa
Source: MapMan bin assignment (PLAZA 5.0)

Genes assigned to this bin (3):
- AUR62015575
- AUR62002135
- LOC110734362 (chromatin modification-related protein MEAF6-like)

MapMan bin: Chromatin organisation > post-translational histone modification > histone acetylation > NuA4 histone acetyltransferase complex > Piccolo module > component EAF6
Identifier: 12.3.1.1.1.2
Parent bin: Chromatin organisation > post-translational histone modification > histone acetylation > NuA4 histone acetyltransferase complex > Piccolo module
